Organism: Ascochyta rabiei. Proteins placed by automatic annotation (unreviewed entries).

Sub-pathway: UMP from uridine
Step 1 of 1: uridine/cytidine kinase (EC 2.7.1.48). Genes: ST47_g2905 (A0A163IR92)
  uridine + ATP = UMP + ADP + H(+) [RHEA:16825]
  cytidine + ATP = CMP + ADP + H(+) [RHEA:24674]

Pathway: UMP biosynthesis via salvage pathway (pyrimidine metabolism) in Ascochyta rabiei.
